EMBL GEMs Thioalkalivibrio denitrificans ALJD: Valine, leucine, and isoleucine metabolism
Organism: Thioalkalivibrio denitrificans ALJD
15 reactions and 13 genes.
The model file names no subsystems; reactions are grouped by the subsystem or pathway that their identifiers have in BiGG, VMH, KEGG or MetaCyc, so a group may be only a fragment of its pathway.

1. Acetolactate synthase, EC 2.2.1.6
   H+ + 2 Pyruvate → (S)-2-Acetolactate + CO2  (cytosol)
   Genes: WP_077278971.1 and WP_077278972.1

2. Ketol-acid reductoisomerase (2,3-dihydroxy-3-methylbutanoate), EC 1.1.1.86
   (R)-2,3-Dihydroxy-3-methylbutanoate + Nicotinamide adenine dinucleotide phosphate ⇌ (S)-2-Acetolactate + H+ + Nicotinamide adenine dinucleotide phosphate - reduced  (cytosol)
   Genes: WP_077278973.1

3. Dihydroxy-acid dehydratase (2,3-dihydroxy-3-methylbutanoate), EC 4.2.1.9
   (R)-2,3-Dihydroxy-3-methylbutanoate → 3-Methyl-2-oxobutanoate + H2O  (cytosol)
   Genes: WP_077279078.1 or WP_077279114.1 or WP_077279761.1

4. 2-isopropylmalate synthase, EC 2.3.3.13
   3-Methyl-2-oxobutanoate + Acetyl-CoA + H2O → 3-Carboxy-3-hydroxy-4-methylpentanoate + Coenzyme A + H+  (cytosol)
   Genes: WP_077278977.1

5. 2-isopropylmalate hydratase, EC 4.2.1.33
   2-Isopropylmaleate + H2O ⇌ 3-Carboxy-3-hydroxy-4-methylpentanoate  (cytosol)
   Genes: WP_077277802.1 or (WP_077277801.1 and WP_077277802.1)

6. Valine transaminase, EC 2.6.1.6
   2-Oxoglutarate + L-Valine ⇌ 3-Methyl-2-oxobutanoate + L-Glutamate  (cytosol)
   Genes: WP_077279552.1

7. Isoleucine transaminase, EC 2.6.1.42
   2-Oxoglutarate + L-Isoleucine ⇌ (S)-3-Methyl-2-oxopentanoate + L-Glutamate  (cytosol)
   Genes: WP_077279552.1

8. Leucine transaminase (irreversible), EC 2.6.1.67
   4-Methyl-2-oxopentanoate + L-Glutamate → 2-Oxoglutarate + L-Leucine  (cytosol)
   Genes: WP_077279552.1

9. 3-isopropylmalate dehydrogenase, EC 1.1.1.85
   3-Carboxy-2-hydroxy-4-methylpentanoate + Nicotinamide adenine dinucleotide → 3-Carboxy-4-methyl-2-oxopentanoate + H+ + Nicotinamide adenine dinucleotide - reduced  (cytosol)
   Genes: WP_077277800.1

10. 2-Oxo-4-methyl-3-carboxypentanoate decarboxylation, EC 1.1.1.85
   3-Carboxy-4-methyl-2-oxopentanoate + H+ → 4-Methyl-2-oxopentanoate + CO2  (cytosol)
   Genes: none (spontaneous)

11. 3-isopropylmalate dehydratase, EC 4.2.1.33
   3-Carboxy-2-hydroxy-4-methylpentanoate ⇌ 2-Isopropylmaleate + H2O  (cytosol)
   Genes: WP_077277802.1 or (WP_077277801.1 and WP_077277802.1)

12. L-threonine deaminase, EC 4.3.1.19
   L-Threonine → 2-Oxobutanoate + Ammonium  (cytosol)
   Genes: WP_077277927.1 or WP_077278673.1

13. 2-aceto-2-hydroxybutanoate synthase, EC 2.2.1.6
   2-Oxobutanoate + H+ + Pyruvate → (S)-2-Aceto-2-hydroxybutanoate + CO2  (cytosol)
   Genes: WP_077278971.1 and WP_077278972.1

14. Ketol-acid reductoisomerase (2-Acetolactate), EC 1.1.1.86
   (S)-2-Aceto-2-hydroxybutanoate + H+ + Nicotinamide adenine dinucleotide phosphate - reduced ⇌ (R)-2,3-Dihydroxy-3-methylpentanoate + Nicotinamide adenine dinucleotide phosphate  (cytosol)
   Genes: WP_077278973.1

15. Dihydroxy-acid dehydratase (2,3-dihydroxy-3-methylpentanoate), EC 4.2.1.9
   (R)-2,3-Dihydroxy-3-methylpentanoate → (S)-3-Methyl-2-oxopentanoate + H2O  (cytosol)
   Genes: WP_077279078.1 or WP_077279114.1 or WP_077279761.1

Genes: WP_077278971.1, WP_077278972.1, WP_077279078.1, WP_077279114.1, WP_077279761.1, WP_077279552.1, WP_077277800.1, WP_077277802.1, WP_077277801.1, WP_077278977.1, WP_077278973.1, WP_077277927.1, WP_077278673.1